AGORA2 Brevundimonas diminuta 470 4: Urea cycle
Organism: Brevundimonas diminuta 470 4
7 reactions and 8 genes.

reaction | equation | compartment | EC | gene rule | PMID
N-acetylglutamate synthase | Acetyl-CoA + L-glutamate → N-acetyl-L-glutamate(2-) + CoA + H+ | cytosol | 2.3.1.1 | 1035191.3.321_19_1.peg or 1035191.3.321_19_1.peg | -
Acetylornithine deacetylase, reversible | N(2)-acetyl-L-ornithine + H2O ⇌ Acetate + Ornithine | cytosol | 3.5.1.14, 3.5.1.16 | 1035191.3.2320_8.peg | -
L Citrulline N5 carbamoyldihydrolase | L-citrulline + H2O + 2 H+ ⇌ CO2 + Ammonium + Ornithine | cytosol | - | g.29103.CDS.1077 | -
ornithine carbamoyltransferase | Carbamoyl phosphate + Ornithine ⇌ L-citrulline + H+ + phosphate | cytosol | 2.1.3.3 | 1035191.3.2321_21.peg | -
Ornithine Decarboxylase | H+ + Ornithine → CO2 + Putrescine | cytosol | 4.1.1.17 | g.29103.CDS.2976 or g.29103.CDS.2060 | -
N-acetyl-g-glutamyl-phosphate reductase | 2-acetamido-5-oxopentanoate + NADP+ + phosphate ⇌ N-acetyl-L-gamma-glutamyl phosphate(3-) + H+ + NADPH | cytosol | 1.2.1.38 | 1035191.3.1946_5.peg or 1035191.3.2519_5.peg | -
L-Glutamate 5-Semialdehyde Dehydratase (Spontaneous) | L-Glutamate 5-semialdehyde → 1-Pyrroline-5-carboxylate + H2O + H+ | cytosol | - | - | -

Genes: 1035191.3.321_19_1.peg, 1035191.3.2320_8.peg, 1035191.3.1946_5.peg, 1035191.3.2519_5.peg, g.29103.CDS.1077, 1035191.3.2321_21.peg, g.29103.CDS.2976, g.29103.CDS.2060